2800387.3 (emmamglass/ProbioticsAndWomensHealth): Lipopolysaccharide biosynthesis
Organism: Prevotella illustrans
14 reactions and 19 genes.
The model file names no subsystems; reactions are grouped by the subsystem or pathway that their identifiers have in BiGG, VMH, KEGG or MetaCyc, so a group may be only a fragment of its pathway.
Gene identifiers with a prefix, such as pdt:Prede_0137, appear to be sequence matches in KEGG and can belong to other species.

1. Udp-2,3-Diacylglucosamine Pyrophosphatase, EC 3.6.1.54
   H2O + UDP-2,3-bis(3-hydroxytetradecanoyl)glucosamine -> Lipid X + 2 H+ + UMP  (cytosol)
   Genes: pdt:Prede_0137

2. Udp-2,3-Bis(3-Hydroxytetradecanoyl)Glucosamine:2,3-Bis-(3-Hydroxytetradecanoyl)-Alpha-D-Glucosaminyl-1-Phosphate 2,3-Bis(3-Hydroxytetradecanoyl)-Glucosaminyltransferase, EC 2.4.1.182
   UDP-2,3-bis(3-hydroxytetradecanoyl)glucosamine + Lipid X <-> Lipid A disaccharide + UDP  (cytosol)
   Genes: pmz:HMPREF0659_A6071 or bacc:BRDCF_p905

3. Lipid-A 4'-Kinase, EC 2.7.1.130
   Lipid A disaccharide + ATP <-> ADP + H+ + Lipid IV(A)  (cytosol)
   Genes: peo:AS203_02080

4. Cmp-3-Deoxy-D-Manno-Oct-2-Ulosonate:Lipid Iva 3-Deoxy-D-Manno-Oct-2-Ulosonate Transferase, EC 2.4.99.12
   CMP-KDO + Lipid IV(A) <-> KDO-lipid IV(A) + CMP + H+  (cytosol)
   Genes: hhl:Halha_2401 or hor:Hore_18890 or poc:NCTC13071_02495

5. Atp:(Kdo)-Lipid Iva 3-Deoxy-Alpha-D-Manno-Oct-2-Ulopyranose 4-Phosphotransferase, EC 2.7.1.166
   KDO-lipid IV(A) + ATP <-> 4-O-Phospho-alpha-Kdo-(2->6)-lipid IVA + ADP + H+  (cytosol)
   Genes: pace:A6070_05095

6. Cmp-3-Deoxy-D-Manno-Oct-2-Ulosonate:(Kdo)-Lipid Iva 3-Deoxy-D-Manno-Oct-2-Ulosonate Transferase, EC 2.4.99.13
   CMP-KDO + KDO-lipid IV(A) <-> kdo2-lipid iva + CMP + H+  (cytosol)
   Genes: hhl:Halha_2401 or hor:Hore_18890 or poc:NCTC13071_02495

7. LAUROYLACYLTRAN-RXN, EC 2.3.1.-, 2.3.1.241
   kdo2-lipid iva + Dodecanoyl-ACP <-> Lauroyl-KDO2-lipid IV(A) + ACP  (cytosol)
   Genes: gsu:GSU0243 or peo:AS203_10230

8. Endotoxin Synthesis (myristoyl transferase), EC 2.3.1.-
   kdo2-lipid a + ACP <-> Lauroyl-KDO2-lipid IV(A) + Myristoyl-ACP  (cytosol)
   Genes: btrh:F543_17070

9. (R)-3-Hydroxytetradecanoly-[Acyl-Carrier-Protein]:Udp-N-Acetyl-Glucosamine 3-O-(3-Hydroxytetradecanoyl)Transferase, EC 2.3.1.129
   UDP-N-acetylglucosamine + HMA + H+ <-> UDP-3-O-(beta-hydroxymyristoyl)-N-acetylglucosamine + ACP  (cytosol)
   Genes: pdt:Prede_2670 or poc:NCTC13071_01548

10. LpxC deacetylase, EC 3.5.1.108
   H2O + UDP-3-O-(beta-hydroxymyristoyl)-N-acetylglucosamine <-> Acetate + UDP-3-O-(beta-hydroxymyristoyl)-D-glucosamine  (cytosol)
   Genes: pdt:Prede_0553

11. (3R)-3-Hydroxymyristoyl-[Acyl-Carrier Protein]:Udp-3-O-[(3R)-3-Hydroxymyristoyl]-Alpha-D-Glucosamine N-Acetyltransferase, EC 2.3.1.191
   UDP-2,3-bis(3-hydroxytetradecanoyl)glucosamine + ACP <-> UDP-3-O-(beta-hydroxymyristoyl)-D-glucosamine + HMA  (cytosol)
   Genes: pmz:HMPREF0659_A5821

12. 2-Dehydro-3-deoxy-D-octonate-8-phosphate, EC 2.5.1.55, 4.1.2.16
   H2O + Phosphoenolpyruvate + D-Arabinose5-phosphate -> Phosphate + 3-Deoxy-D-manno-octulosonate8-phosphate  (cytosol)
   Genes: pdt:Prede_1924

13. 3-Deoxy-Manno-Octulosonate-8-Phosphatase, EC 3.1.3.45
   3-Deoxy-D-manno-octulosonate8-phosphate + H2O -> Phosphate + KDO  (cytosol)
   Genes: peo:AS203_06685

14. CTP:3-deoxy-D-manno-octulosonate cytidylyltransferase, EC 2.7.7.38
   KDO + CTP -> CMP-KDO + PPi + H+  (cytosol)
   Genes: poc:NCTC13071_01407 or lyj:FKV23_08795